NAD(+) biosynthesis in Leptidea sinapis

Class: Cofactor biosynthesis. Proteins placed by automatic annotation (unreviewed entries).

Sub-pathway: nicotinate D-ribonucleotide from nicotinate
Step 1 of 1: nicotinate phosphoribosyltransferase (EC 6.3.4.21). Genes: LSINAPIS_LOCUS5781 (A0A5E4Q7U6)
  5-phospho-alpha-D-ribose 1-diphosphate + nicotinate + ATP + H2O = nicotinate beta-D-ribonucleotide + ADP + phosphate + diphosphate [RHEA:36163]

Sub-pathway: deamido-NAD(+) from nicotinate D-ribonucleotide
Step 1 of 1: nicotinate-nucleotide adenylyltransferase (EC 2.7.7.18); nicotinamide-nucleotide adenylyltransferase (EC 2.7.7.1). Genes: LSINAPIS_LOCUS7605 (A0A5E4QG66)
  nicotinate beta-D-ribonucleotide + ATP + H(+) = deamido-NAD(+) + diphosphate [RHEA:22860]
  beta-nicotinamide D-ribonucleotide + ATP + H(+) = diphosphate + NAD(+) [RHEA:21360]

Sub-pathway: NAD(+) from deamido-NAD(+) (L-Gln route)
Step 1 of 1: NAD(+) synthase (glutamine-hydrolyzing) (EC 6.3.5.1). Genes: LSINAPIS_LOCUS4266 (A0A5E4Q1V1)
  deamido-NAD(+) + L-glutamine + ATP + H2O = L-glutamate + AMP + diphosphate + NAD(+) + H(+) [RHEA:24384]
